A KEGG organism pathway
Organism: Roseimaritima multifibrata (Prokaryotes > Bacteria > Planctomycetota > Roseimaritima)
Projected from a reference pathway through KEGG orthologs, so not all of it need apply to this organism.

## Reactions
* Chloroacetaldehyde => Chloroacetic acid. Chloroacetaldehyde + NAD+ + H2O <=> Chloroacetic acid + NADH + H+ (R05286, EC 1.2.1.3). Catalysed by aldehyde dehydrogenase (NAD+): feaB (FF011L_37840), puuC (FF011L_42840).
* Chloroacetic acid => Glycolate. Chloroacetic acid + H2O <=> Glycolate + Hydrochloric acid (R05287, EC 3.8.1.2). Catalysed by 2-haloacid dehalogenase: dehH2 (FF011L_32740).
* trans-3-Chloroallyl aldehyde => trans-3-Chloroacrylic acid. trans-3-Chloroallyl aldehyde + H2O <=> trans-3-Chloroacrylic acid + 2 H+ (R05237, EC 1.2.1.3). Catalysed by aldehyde dehydrogenase (NAD+): feaB, puuC.
* cis-3-Chloroallyl aldehyde => cis-3-Chloroacrylic acid. cis-3-Chloroallyl aldehyde + H2O <=> cis-3-Chloroacrylic acid + 2 H+ (R05238, EC 1.2.1.3). Catalysed by aldehyde dehydrogenase (NAD+): feaB, puuC.

The pathway described above: Chloroalkane and chloroalkene degradation - Roseimaritima multifibrata
KEGG pathway rml00625
Class: Metabolism > Xenobiotics biodegradation and metabolism
